Pathway: Toll and Imd signaling pathway - Apis florea (little honeybee)
KEGG pathway aflr04624
Organism: Apis florea (little honeybee) (Eukaryotes > Animals > Insects > Hymenoptera)
Projected from a reference pathway through KEGG orthologs, so not all of it need apply to this organism.
Class: Organismal Systems > Immune system

Insects, such as Drosophila, have evolved complex mechanisms to combat microbial infection. TOLL and IMD pathways are responsible for the immune response that functions through the production of antimicrobial peptides (AMPs). The TOLL pathway mainly detects fungi, Gram-positive bacteria and virulence factors (proteases et al.). Activation of the TOLL pathway results in degradation of Cactus and localization of Dorsal and Dif to the nucleus. On the other hand, the IMD pathway responses to Gram-negative bacteria and leads to the activation of Relish. Dorsal, Dif and Relish induce the transcriptional up-regulation of AMPs in the nucleus.

[Interactions and regulation (reference wiring, genes placed by orthology)]
* B-gluc1 activates 100871020 [MODSP].
* Pgrp-s2/PGRP-S3 activates 100871020 [MODSP].
* Pgrp-s2/PGRP-S3 binds 100867658 [GNBP1].
* 100867658 [GNBP1] activates 100871020 [MODSP].
* Tollo/100869649 [TL] activates Myd88.
* tub binds Myd88 and pll.
* Duox activates Hydrogen peroxide.
* Mekk1 activates lic by phosphorylation.
* lic activates LOC100863369 by phosphorylation.
* LOC100863369 activates Atf-2 by phosphorylation.
* eff binds Uev1A and Diap2.
* Uev1A binds 100866490 [UBE2N].
* Diap2 binds 100866490 [UBE2N].
* Diap2 binds imd and Dredd (ubiquitination).
* Dredd activates imd.
* Dredd binds Fadd.
* imd activates 100866671 [MAP3K7].
* 100866671 [MAP3K7] activates LOC100872794 by phosphorylation.
* 100866671 [MAP3K7] binds Tab2.
* LOC100872794 activates bsk by phosphorylation.
* Fadd binds imd.
* 105736361 [PIRK] inhibits 100872726 [PGRP-LC] and imd.
* 100872726 [PGRP-LC] activates imd.

[Genes]
* Pgrp-s2 (100865317): peptidoglycan-recognition protein SC2 isoform X1 [K01446]
* PGRP-S3 (100869914): LOW QUALITY PROTEIN: peptidoglycan recognition protein [K01446]
* Fadd (100864885): FAS-associated death domain protein [K02373]
* slmb (100866112): beta-TrCP isoform X1 [K03362]
* Dredd (100867647): caspase-8 [K04398; EC 3.4.22.61]
* Tab2 (100871502): TAK1-binding protein 2 [K04404]
* 100866671: LOW QUALITY PROTEIN: mitogen-activated protein kinase kinase kinase 7 [K04427; EC 2.7.11.25]
* Mekk1 (100869028): mitogen-activated protein kinase kinase kinase 4 [K04428; EC 2.7.11.25]
* LOC100872794 (100872794): dual specificity mitogen-activated protein kinase kinase hemipterous [K04431; EC 2.7.12.2]
* lic (100865372): dual specificity mitogen-activated protein kinase kinase 3 [K04432; EC 2.7.12.2]
* bsk (100872795): stress-activated protein kinase JNK isoform X1 [K04440; EC 2.7.11.24]
* LOC100863369 (100863369): mitogen-activated protein kinase p38b isoform X2 [K04441; EC 2.7.11.24]
* Jra (100872357): transcription factor AP-1 [K04448]
* Atf-2 (100872586): cyclic AMP-dependent transcription factor ATF-2 [K04450]
* Myd88 (100864149): myeloid differentiation primary response protein MyD88 [K04729]
* pll (100863382): LOW QUALITY PROTEIN: serine/threonine-protein kinase pelle [K04730; EC 2.7.11.1]
* tub (100867748): LOW QUALITY PROTEIN: protein Tube [K04733; EC 2.7.11.1]
* eff (100866418): ubiquitin-conjugating enzyme E2-17 kDa [K06689; EC 2.3.2.23]
* IKKbeta (100872382): LOW QUALITY PROTEIN: inhibitor of nuclear factor kappa-B kinase subunit beta [K07209; EC 2.7.11.10]
* 100866490: ubiquitin-conjugating enzyme E2 N [K10580; EC 2.3.2.23]
* Uev1A (100866253): ubiquitin-conjugating enzyme E2 variant [K10704]
* Duox (100869014): dual oxidase isoform X1 [K13411; EC 1.6.3.1, 1.11.1.-]
* Diap2 (105736726): baculoviral IAP repeat-containing protein 2/3 [K16060]
* Tollo (100868674): LOW QUALITY PROTEIN: toll-like receptor Tollo [K18809]
* 100869649: toll-like receptor 7 [K18809]
* Def2 (100867071): LOW QUALITY PROTEIN: defensin-2-like [K20668]
* Def1 (100868088): defensin-1 [K20668]
* 100871020: modular serine protease [K20674; EC 3.4.21.-]
* 100863343: serine protease immune response integrator [K20675]
* B-gluc1 (100870215): gram-negative bacteria-binding protein 3 [K20692]
* 100867658: gram-negative bacteria-binding protein 1 [K20697]
* imd (100863904): immune deficiency [K20699]
* 105736361: poor Imd response upon knock-in [K20701]
* casp (100869840): FAS-associated factor 1 [K20703]
* 100872726: peptidoglycan recognition protein LC [K24075]
